Organism: Chiloscyllium punctatum. Proteins placed by automatic annotation (unreviewed entries).

Member: cholesterol 7-desaturase (EC 1.14.19.21). Genes: chiPu_0015040 (A0A401T1L6)
  cholesterol + NADH + O2 + H(+) = 7-dehydrocholesterol + NAD(+) + 2 H2O [RHEA:51644]
  cholesterol + NADPH + O2 + H(+) = 7-dehydrocholesterol + NADP(+) + 2 H2O [RHEA:45024]

Pathway: dafachronic acid biosynthesis (steroid hormone biosynthesis) in Chiloscyllium punctatum.
